Organism: Limimaricola hongkongensis DSM 17492. Proteins placed by automatic annotation (unreviewed entries).

Member: 3-deoxy-8-phosphooctulonate synthase (EC 2.5.1.55). Genes: kdsA (Lokhon_00959, A0A017HDF2)
  D-arabinose 5-phosphate + phosphoenolpyruvate + H2O = 3-deoxy-alpha-D-manno-2-octulosonate-8-phosphate + phosphate [RHEA:14053]

Pathway: lipopolysaccharide biosynthesis (bacterial outer membrane biogenesis) in Limimaricola hongkongensis DSM 17492.
